One subsystem of AGORA2 Ruminococcus faecis ERR1022432, a genome-scale metabolic model of Ruminococcus faecis ERR1022432, version 2.01: 178 reactions and 43 genes (part 1 of 2).

reaction | equation | compartment | EC | gene rule | PMID
14-methyl-hexa-decanoyl-ACP[acyl-carrier-protein] transferase | 14-methyl-hexa-decanoyl-ACP + Coenzyme A <=> acyl carrier protein + fa12coa,Anteiso-C17:0 CoA Anteisoheptadecanoyl-CoA | cytosol | 2.3.1.180 | ERR1022432.contigs.RAST.CDS.5489 or ERR1022432.contigs.RAST.CDS.5149 or ERR1022432.contigs.RAST.CDS.224 | -
2-methylbutanoyl-CoA[acyl-carrier-protein] transferase | 2-methylbutanoyl-CoA(4-) + acyl carrier protein <=> 2-methylbutanoyl-ACP,2-methylbutyryl-ACP + Coenzyme A | cytosol | 2.3.1.180 | ERR1022432.contigs.RAST.CDS.5489 or ERR1022432.contigs.RAST.CDS.5149 or ERR1022432.contigs.RAST.CDS.224 | -
12-methyl-tetra-decanoyl-ACP[acyl-carrier-protein] transferase | 12-methyl-tetra-decanoyl-ACP + Coenzyme A <=> acyl carrier protein + fa4coa,Anteiso-C15:0 CoA Anteisopentadecanoyl-CoA | cytosol | 2.3.1.180 | ERR1022432.contigs.RAST.CDS.5149 or ERR1022432.contigs.RAST.CDS.224 or ERR1022432.contigs.RAST.CDS.5489 | -
2-methylpropionyl-CoA[acyl-carrier-protein] transferase | acyl carrier protein + isobutyryl-CoA(4-) <=> 2-methylpropionyl-ACP,isobutyryl-ACP + Coenzyme A | cytosol | 2.3.1.180 | ERR1022432.contigs.RAST.CDS.5149 or ERR1022432.contigs.RAST.CDS.224 or ERR1022432.contigs.RAST.CDS.5489 | -
14-methyl-pentadecanoyl-ACP[acyl-carrier-protein] transferase | 14-methyl-pentadecanoyl-ACP + Coenzyme A <=> acyl carrier protein + fa6coa,Iso-C16:0 CoA Isohexadecanoyl-CoA | cytosol | 2.3.1.180 | ERR1022432.contigs.RAST.CDS.224 or ERR1022432.contigs.RAST.CDS.5149 or ERR1022432.contigs.RAST.CDS.5489 | -
15-methyl-hexa-decanoyl-ACP[acyl-carrier-protein] transferase | 15-methyl-hexa-decanoyl-ACP + Coenzyme A <=> acyl carrier protein + fa11coa, Iso-C17:0 CoA Isoheptadecanoyl-CoA | cytosol | 2.3.1.180 | ERR1022432.contigs.RAST.CDS.5149 or ERR1022432.contigs.RAST.CDS.224 or ERR1022432.contigs.RAST.CDS.5489 | -
13-methyl-tetra-decanoyl-ACP[acyl-carrier-protein] transferase | 13-methyl-tetra-decanoyl-ACP + Coenzyme A <=> acyl carrier protein + fa3coa,Iso-C15:0 CoA Isopentadecanoyl-CoA | cytosol | 2.3.1.180 | ERR1022432.contigs.RAST.CDS.5149 or ERR1022432.contigs.RAST.CDS.224 or ERR1022432.contigs.RAST.CDS.5489 | -
12-methyl-tridecanoyl-ACP[acyl-carrier-protein] transferase | 12-methyl-tridecanoyl-ACP + Coenzyme A <=> acyl carrier protein + fa1coa,Iso-C14:0 CoA Isotetradecanoyl-CoA | cytosol | 2.3.1.180 | ERR1022432.contigs.RAST.CDS.224 or ERR1022432.contigs.RAST.CDS.5149 or ERR1022432.contigs.RAST.CDS.5489 | -
3-methylbutanoyl-CoA[acyl-carrier-protein] transferase | acyl carrier protein + Isovaleryl-CoA <=> 3-methylbutanoyl-ACP,isovaleryl-ACP + Coenzyme A | cytosol | 2.3.1.180 | ERR1022432.contigs.RAST.CDS.224 or ERR1022432.contigs.RAST.CDS.5149 or ERR1022432.contigs.RAST.CDS.5489 | -
hexadecanoyl-ACP[acyl-carrier-protein] transferase | Coenzyme A + Palmitoyl-ACP (n-C16:0ACP) <=> acyl carrier protein + Palmitoyl-CoA (n-C16:0CoA) | cytosol | 2.3.1.180 | ERR1022432.contigs.RAST.CDS.5489 or ERR1022432.contigs.RAST.CDS.224 or ERR1022432.contigs.RAST.CDS.5149 | -
stearyl-ACP[acyl-carrier-protein] transferase | Coenzyme A + Octadecanoyl-ACP (n-C18:0ACP) <=> acyl carrier protein + Stearoyl-CoA (n-C18:0CoA) | cytosol | 2.3.1.180 | ERR1022432.contigs.RAST.CDS.5489 or ERR1022432.contigs.RAST.CDS.224 or ERR1022432.contigs.RAST.CDS.5149 | -
tetradecanoyl-ACP[acyl-carrier-protein] transferase | Coenzyme A + Myristoyl-ACP (n-C14:0ACP) <=> acyl carrier protein + Tetradecanoyl-CoA (n-C14:0CoA) | cytosol | 2.3.1.180 | ERR1022432.contigs.RAST.CDS.5489 or ERR1022432.contigs.RAST.CDS.5149 or ERR1022432.contigs.RAST.CDS.224 | -
myristoyl-1-acylglycerol-3-phosphate O-acyltransferase | 1-tetradecanoyl-sn-glycerol 3-phosphate + Tetradecanoyl-CoA (n-C14:0CoA) => Coenzyme A + 1,2-ditetradecanoyl-sn-glycerol 3-phosphate | cytosol | 2.3.1.51 | ERR1022432.contigs.RAST.CDS.1541 or ERR1022432.contigs.RAST.CDS.4630 or ERR1022432.contigs.RAST.CDS.6050 or ERR1022432.contigs.RAST.CDS.2862 | -
CDP-diacylglycerol synthetase (n-C14:0) | CTP + proton + 1,2-ditetradecanoyl-sn-glycerol 3-phosphate => CDP-1,2-ditetradecanoylglycerol + Diphosphate | cytosol | 2.7.7.41 | ERR1022432.contigs.RAST.CDS.1996 or ERR1022432.contigs.RAST.CDS.6538 | -
Phosphatidylglycerol synthase (n-C14:0) | CDP-1,2-ditetradecanoylglycerol + Glycerol 3-phosphate => CMP + proton + Phosphatidylglycerophosphate (ditetradecanoyl, n-C14:0) | cytosol | 2.7.8.5 | ERR1022432.contigs.RAST.CDS.5868 or ERR1022432.contigs.RAST.CDS.582 or ERR1022432.contigs.RAST.CDS.7181 | -
phosphatidylglycerol phosphate phosphatase (n-C14:0) | Water + Phosphatidylglycerophosphate (ditetradecanoyl, n-C14:0) => Phosphatidylglycerol (ditetradecanoyl, n-C14:0) + hydrogenphosphate | cytosol | 3.1.3.27 | ERR1022432.contigs.RAST.CDS.5298 or ERR1022432.contigs.RAST.CDS.5392 | -
myristoyl-cardiolipin synthase | 2 Phosphatidylglycerol (ditetradecanoyl, n-C14:0) <=> cardiolipin (tetratetradecanoyl, n-C14:0) + Glycerol | cytosol | 2.7.8.- | ERR1022432.contigs.RAST.CDS.604 or ERR1022432.contigs.RAST.CDS.7168 or ERR1022432.contigs.RAST.CDS.2599 or ERR1022432.contigs.RAST.CDS.4715 or ERR1022432.contigs.RAST.CDS.1837 | -
palmitoyl-cardiolipin synthase | 2 Phosphatidylglycerol (dihexadecanoyl, n-C16:0) <=> cardiolipin (tetrahexadecanoyl, n-C16:0) + Glycerol | cytosol | 2.7.8.- | ERR1022432.contigs.RAST.CDS.4715 or ERR1022432.contigs.RAST.CDS.1837 or ERR1022432.contigs.RAST.CDS.604 or ERR1022432.contigs.RAST.CDS.7168 or ERR1022432.contigs.RAST.CDS.2599 | -
stearoyl-cardiolipin synthase | 2 Phosphatidylglycerol (dioctadecanoyl, n-C18:0) <=> cardiolipin (tetraoctadecanoyl, n-C18:0) + Glycerol | cytosol | 2.7.8.- | ERR1022432.contigs.RAST.CDS.4715 or ERR1022432.contigs.RAST.CDS.1837 or ERR1022432.contigs.RAST.CDS.604 or ERR1022432.contigs.RAST.CDS.2599 or ERR1022432.contigs.RAST.CDS.7168 | -
anteisopentadecanoyl-cardiolipin synthase | 2 Phosphatidylglycerol (12-methyl-tetradecanoyl, anteiso-C15) <=> cardiolipin (12-methyl-tetradecanoyl, anteiso-C15) + Glycerol | cytosol | 2.7.8.- | ERR1022432.contigs.RAST.CDS.7168 or ERR1022432.contigs.RAST.CDS.2599 or ERR1022432.contigs.RAST.CDS.604 or ERR1022432.contigs.RAST.CDS.1837 or ERR1022432.contigs.RAST.CDS.4715 | -
anteisoheptadecanoyl-cardiolipin synthase | 2 Phosphatidylglycerol (14-methyl-hexadecanoyl, anteiso-C17) <=> cardiolipin (14-methyl-hexadecanoyl, anteiso-C17) + Glycerol | cytosol | 2.7.8.- | ERR1022432.contigs.RAST.CDS.1837 or ERR1022432.contigs.RAST.CDS.4715 or ERR1022432.contigs.RAST.CDS.2599 or ERR1022432.contigs.RAST.CDS.7168 or ERR1022432.contigs.RAST.CDS.604 | -
isotetradecanoyl-cardiolipin synthase | 2 Phosphatidylglycerol (12-methyltridecanoyl, iso-C14) <=> cardiolipin (12-methyl-tridecanoyl, iso-C14) + Glycerol | cytosol | 2.7.8.- | ERR1022432.contigs.RAST.CDS.1837 or ERR1022432.contigs.RAST.CDS.4715 or ERR1022432.contigs.RAST.CDS.2599 or ERR1022432.contigs.RAST.CDS.7168 or ERR1022432.contigs.RAST.CDS.604 | -
isopentadecanoyl-cardiolipin synthase | 2 Phosphatidylglycerol (13-methyltetradecanoyl, iso-C15) <=> cardiolipin (13-methyl-tetradecanoyl, iso-C15) + Glycerol | cytosol | 2.7.8.- | ERR1022432.contigs.RAST.CDS.4715 or ERR1022432.contigs.RAST.CDS.1837 or ERR1022432.contigs.RAST.CDS.604 or ERR1022432.contigs.RAST.CDS.7168 or ERR1022432.contigs.RAST.CDS.2599 | -
isohexadecanoyl-cardiolipin synthase | 2 Phosphatidylglycerol (14-methylpentadecanoyl, iso-C16) <=> cardiolipin (14-methyl-pentadecanoyl, iso-C16) + Glycerol | cytosol | 2.7.8.- | ERR1022432.contigs.RAST.CDS.1837 or ERR1022432.contigs.RAST.CDS.4715 or ERR1022432.contigs.RAST.CDS.2599 or ERR1022432.contigs.RAST.CDS.7168 or ERR1022432.contigs.RAST.CDS.604 | -
isoheptadecanoyl-cardiolipin synthase | 2 Phosphatidylglycerol (15-methyl-hexadecanoyl, iso-C17) <=> cardiolipin (15-methyl-hexadecanoyl, iso-C17) + Glycerol | cytosol | 2.7.8.- | ERR1022432.contigs.RAST.CDS.4715 or ERR1022432.contigs.RAST.CDS.1837 or ERR1022432.contigs.RAST.CDS.604 or ERR1022432.contigs.RAST.CDS.7168 or ERR1022432.contigs.RAST.CDS.2599 | -
Glycerol dehydrogenase | Glycerol + Nicotinamide adenine dinucleotide => glycerone + proton + Nicotinamide adenine dinucleotide - reduced | cytosol | 1.1.1.6 | ERR1022432.contigs.RAST.CDS.5878 or ERR1022432.contigs.RAST.CDS.6414 | -
Glycerol Kinase | ATP + Glycerol => ADP + Glycerol 3-phosphate + proton | cytosol | 2.7.1.30 | ERR1022432.contigs.RAST.CDS.3080 or ERR1022432.contigs.RAST.CDS.646 or ERR1022432.contigs.RAST.CDS.2765 | -
glycerol-3-phosphate acyltransferase (C12:0) | Dodecanoyl-ACP (n-C12:0ACP) + Glycerol 3-phosphate => 1-acyl-sn-glycerol 3-phosphate(2-) + acyl carrier protein | cytosol | 2.3.1.15 | (ERR1022432.contigs.RAST.CDS.4317 or ERR1022432.contigs.RAST.CDS.5848) and (ERR1022432.contigs.RAST.CDS.4212 or ERR1022432.contigs.RAST.CDS.1389) | -
1-tetradecanoyl-sn-glycerol 3-phosphate O-acyltransferase (n-C12:0) | 1-acyl-sn-glycerol 3-phosphate(2-) + Dodecanoyl-ACP (n-C12:0ACP) => acyl carrier protein + 1,2-didodecanoyl-sn-glycerol 3-phosphate | cytosol | 2.3.1.51 | ERR1022432.contigs.RAST.CDS.2862 or ERR1022432.contigs.RAST.CDS.6050 or ERR1022432.contigs.RAST.CDS.4630 or ERR1022432.contigs.RAST.CDS.1541 | -
CDP-diacylglycerol synthetase (n-C12:0) | CTP + proton + 1,2-didodecanoyl-sn-glycerol 3-phosphate => CDP-1,2-didodecanoylglycerol + Diphosphate | cytosol | 2.7.7.41 | ERR1022432.contigs.RAST.CDS.6538 or ERR1022432.contigs.RAST.CDS.1996 | -
Phosphatidylglycerol synthase (n-C12:0) | CDP-1,2-didodecanoylglycerol + Glycerol 3-phosphate => CMP + proton + Phosphatidylglycerophosphate (didodecanoyl, n-C12:0) | cytosol | 2.7.8.5 | ERR1022432.contigs.RAST.CDS.5868 or ERR1022432.contigs.RAST.CDS.582 or ERR1022432.contigs.RAST.CDS.7181 | -
phosphatidylglycerol phosphate phosphatase (n-C14:0) | Water + Phosphatidylglycerophosphate (didodecanoyl, n-C12:0) => Phosphatidylglycerol (didodecanoyl, n-C12:0) + hydrogenphosphate | cytosol | 3.1.3.27 | ERR1022432.contigs.RAST.CDS.5298 or ERR1022432.contigs.RAST.CDS.5392 | -
Phosphatidylserine syntase (n-C12:0) | CDP-1,2-didodecanoylglycerol + L-serine => CMP + proton + phosphatidylserine (didodecanoyl, n-C12:0) | cytosol | 2.7.8.8 | ERR1022432.contigs.RAST.CDS.755 or ERR1022432.contigs.RAST.CDS.7814 | -
Phosphatidylserine decarboxylase (n-C12:0) | proton + phosphatidylserine (didodecanoyl, n-C12:0) => Carbon dioxide + phosphatidylethanolamine (didodecanoyl, n-C12:0) | cytosol | 4.1.1.65 | ERR1022432.contigs.RAST.CDS.7815 or ERR1022432.contigs.RAST.CDS.756 | -
Lysophospholipase L1 (2-acylglycerophosphotidate, n-C12:0) | 1-acyl-sn-glycerol 3-phosphate(2-) + Water => laurate + Glycerol 3-phosphate + proton | cytosol | 3.1.1.5 | (ERR1022432.contigs.RAST.CDS.5341 or ERR1022432.contigs.RAST.CDS.6703) or ERR1022432.contigs.RAST.CDS.3044 | -
glycerol-3-phosphate acyltransferase (C14:0) | Glycerol 3-phosphate + Myristoyl-ACP (n-C14:0ACP) => 1-tetradecanoyl-sn-glycerol 3-phosphate + acyl carrier protein | cytosol | 2.3.1.15 | (ERR1022432.contigs.RAST.CDS.4212 or ERR1022432.contigs.RAST.CDS.1389) and (ERR1022432.contigs.RAST.CDS.4317 or ERR1022432.contigs.RAST.CDS.5848) | -
1-tetradecanoyl-sn-glycerol 3-phosphate O-acyltransferase (n-C14:0) | 1-tetradecanoyl-sn-glycerol 3-phosphate + Myristoyl-ACP (n-C14:0ACP) => acyl carrier protein + 1,2-ditetradecanoyl-sn-glycerol 3-phosphate | cytosol | 2.3.1.51 | ERR1022432.contigs.RAST.CDS.2862 or ERR1022432.contigs.RAST.CDS.6050 or ERR1022432.contigs.RAST.CDS.4630 or ERR1022432.contigs.RAST.CDS.1541 | -
Lysophospholipase L1 (2-acylglycerophosphotidate, n-C14:0) | 1-tetradecanoyl-sn-glycerol 3-phosphate + Water => Glycerol 3-phosphate + proton + tetradecanoate (n-C14:0) | cytosol | 3.1.1.5 | (ERR1022432.contigs.RAST.CDS.6703 or ERR1022432.contigs.RAST.CDS.5341) or ERR1022432.contigs.RAST.CDS.3044 | -
glycerol-3-phosphate acyltransferase (C14:1) | Glycerol 3-phosphate + cis-tetradec-7-enoyl-[acyl-carrier protein] (n-C14:1) => 1-tetradec-7-enoyl-sn-glycerol 3-phosphate + acyl carrier protein | cytosol | 2.3.1.15 | (ERR1022432.contigs.RAST.CDS.5848 or ERR1022432.contigs.RAST.CDS.4317) and (ERR1022432.contigs.RAST.CDS.1389 or ERR1022432.contigs.RAST.CDS.4212) | -
1-tetradec-7-enoyl-sn-glycerol 3-phosphate O-acyltransferase (n-C14:1) | 1-tetradec-7-enoyl-sn-glycerol 3-phosphate + cis-tetradec-7-enoyl-[acyl-carrier protein] (n-C14:1) => acyl carrier protein + 1,2-ditetradec-7-enoyl-sn-glycerol 3-phosphate | cytosol | 2.3.1.51 | ERR1022432.contigs.RAST.CDS.4630 or ERR1022432.contigs.RAST.CDS.1541 or ERR1022432.contigs.RAST.CDS.2862 or ERR1022432.contigs.RAST.CDS.6050 | -
CDP-diacylglycerol synthetase (n-C14:1) | CTP + proton + 1,2-ditetradec-7-enoyl-sn-glycerol 3-phosphate => CDP-1,2-ditetradec-7-enoylglycerol + Diphosphate | cytosol | 2.7.7.41 | ERR1022432.contigs.RAST.CDS.1996 or ERR1022432.contigs.RAST.CDS.6538 | -
Phosphatidylglycerol synthase (n-C14:1) | CDP-1,2-ditetradec-7-enoylglycerol + Glycerol 3-phosphate => CMP + proton + Phosphatidylglycerophosphate (ditetradec-7-enoyl, n-C14:1) | cytosol | 2.7.8.5 | ERR1022432.contigs.RAST.CDS.5868 or ERR1022432.contigs.RAST.CDS.7181 or ERR1022432.contigs.RAST.CDS.582 | -
phosphatidylglycerol phosphate phosphatase (n-C14:1) | Water + Phosphatidylglycerophosphate (ditetradec-7-enoyl, n-C14:1) => Phosphatidylglycerol (ditetradec-7-enoyl, n-C14:1) + hydrogenphosphate | cytosol | 3.1.3.27 | ERR1022432.contigs.RAST.CDS.5298 or ERR1022432.contigs.RAST.CDS.5392 | -
Phosphatidylserine syntase (n-C14:1) | CDP-1,2-ditetradec-7-enoylglycerol + L-serine => CMP + proton + phosphatidylserine (ditetradec-7-enoyl, n-C14:1) | cytosol | 2.7.8.8 | ERR1022432.contigs.RAST.CDS.755 or ERR1022432.contigs.RAST.CDS.7814 | -
Phosphatidylserine decarboxylase (n-C14:1) | proton + phosphatidylserine (ditetradec-7-enoyl, n-C14:1) => Carbon dioxide + phosphatidylethanolamine (ditetradec-7-enoyl, n-C14:1) | cytosol | 4.1.1.65 | ERR1022432.contigs.RAST.CDS.756 or ERR1022432.contigs.RAST.CDS.7815 | -
Lysophospholipase L1 (2-acylglycerophosphotidate, n-C14:1) | 1-tetradec-7-enoyl-sn-glycerol 3-phosphate + Water => Glycerol 3-phosphate + proton + tetradecenoate (n-C14:1) | cytosol | 3.1.1.5 | (ERR1022432.contigs.RAST.CDS.6703 or ERR1022432.contigs.RAST.CDS.5341) or ERR1022432.contigs.RAST.CDS.3044 | -
glycerol-3-phosphate acyltransferase (C16:0) | Glycerol 3-phosphate + Palmitoyl-ACP (n-C16:0ACP) => 1-hexadecanoyl-sn-glycerol 3-phosphate + acyl carrier protein | cytosol | 2.3.1.15 | (ERR1022432.contigs.RAST.CDS.5848 or ERR1022432.contigs.RAST.CDS.4317) and (ERR1022432.contigs.RAST.CDS.1389 or ERR1022432.contigs.RAST.CDS.4212) | -
palmitoyl-1-acylglycerol-3-phosphate O-acyltransferase | 1-hexadecanoyl-sn-glycerol 3-phosphate + Palmitoyl-CoA (n-C16:0CoA) => Coenzyme A + 1,2-dihexadecanoyl-sn-glycerol 3-phosphate | cytosol | 2.3.1.51 | ERR1022432.contigs.RAST.CDS.2862 or ERR1022432.contigs.RAST.CDS.6050 or ERR1022432.contigs.RAST.CDS.4630 or ERR1022432.contigs.RAST.CDS.1541 | -
CDP-diacylglycerol synthetase (n-C16:0) | CTP + proton + 1,2-dihexadecanoyl-sn-glycerol 3-phosphate => CDP-1,2-dihexadecanoylglycerol + Diphosphate | cytosol | 2.7.7.41 | ERR1022432.contigs.RAST.CDS.1996 or ERR1022432.contigs.RAST.CDS.6538 | -
Phosphatidylglycerol synthase (n-C16:0) | CDP-1,2-dihexadecanoylglycerol + Glycerol 3-phosphate => CMP + proton + Phosphatidylglycerophosphate (dihexadecanoyl, n-C16:0) | cytosol | 2.7.8.5 | ERR1022432.contigs.RAST.CDS.7181 or ERR1022432.contigs.RAST.CDS.582 or ERR1022432.contigs.RAST.CDS.5868 | -
phosphatidylglycerol phosphate phosphatase (n-C16:0) | Water + Phosphatidylglycerophosphate (dihexadecanoyl, n-C16:0) => Phosphatidylglycerol (dihexadecanoyl, n-C16:0) + hydrogenphosphate | cytosol | 3.1.3.27 | ERR1022432.contigs.RAST.CDS.5392 or ERR1022432.contigs.RAST.CDS.5298 | -
Phosphatidylserine syntase (n-C16:0) | CDP-1,2-dihexadecanoylglycerol + L-serine => CMP + proton + phosphatidylserine (dihexadecanoyl, n-C16:0) | cytosol | 2.7.8.8 | ERR1022432.contigs.RAST.CDS.755 or ERR1022432.contigs.RAST.CDS.7814 | -
Phosphatidylserine decarboxylase (n-C16:0) | proton + phosphatidylserine (dihexadecanoyl, n-C16:0) => Carbon dioxide + phosphatidylethanolamine (dihexadecanoyl, n-C16:0) | cytosol | 4.1.1.65 | ERR1022432.contigs.RAST.CDS.756 or ERR1022432.contigs.RAST.CDS.7815 | -
1-hexadecanoyl-sn-glycerol 3-phosphate O-acyltransferase (n-C16:0) | 1-hexadecanoyl-sn-glycerol 3-phosphate + Palmitoyl-ACP (n-C16:0ACP) => acyl carrier protein + 1,2-dihexadecanoyl-sn-glycerol 3-phosphate | cytosol | 2.3.1.51 | ERR1022432.contigs.RAST.CDS.4630 or ERR1022432.contigs.RAST.CDS.1541 or ERR1022432.contigs.RAST.CDS.2862 or ERR1022432.contigs.RAST.CDS.6050 | -
Lysophospholipase L1 (2-acylglycerophosphotidate, n-C16:0) | 1-hexadecanoyl-sn-glycerol 3-phosphate + Water => Glycerol 3-phosphate + proton + Hexadecanoate (n-C16:0) | cytosol | 3.1.1.5 | (ERR1022432.contigs.RAST.CDS.6703 or ERR1022432.contigs.RAST.CDS.5341) or ERR1022432.contigs.RAST.CDS.3044 | -
glycerol-3-phosphate acyltransferase (C16:1) | Glycerol 3-phosphate + cis-hexadec-9-enoyl-[acyl-carrier protein] (n-C16:1) => 1-hexadec-9-enoyl-sn-glycerol 3-phosphate + acyl carrier protein | cytosol | 2.3.1.15 | (ERR1022432.contigs.RAST.CDS.4212 or ERR1022432.contigs.RAST.CDS.1389) and (ERR1022432.contigs.RAST.CDS.5848 or ERR1022432.contigs.RAST.CDS.4317) | -
1-hexadec-7-enoyl-sn-glycerol 3-phosphate O-acyltransferase (n-C16:1) | 1-hexadec-9-enoyl-sn-glycerol 3-phosphate + cis-hexadec-9-enoyl-[acyl-carrier protein] (n-C16:1) => acyl carrier protein + 1,2-dihexadec-9-enoyl-sn-glycerol 3-phosphate | cytosol | 2.3.1.51 | ERR1022432.contigs.RAST.CDS.1541 or ERR1022432.contigs.RAST.CDS.4630 or ERR1022432.contigs.RAST.CDS.6050 or ERR1022432.contigs.RAST.CDS.2862 | -
CDP-diacylglycerol synthetase (n-C16:1) | CTP + proton + 1,2-dihexadec-9-enoyl-sn-glycerol 3-phosphate => CDP-1,2-dihexadec-9-enoylglycerol + Diphosphate | cytosol | 2.7.7.41 | ERR1022432.contigs.RAST.CDS.6538 or ERR1022432.contigs.RAST.CDS.1996 | -
Phosphatidylglycerol synthase (n-C16:1) | CDP-1,2-dihexadec-9-enoylglycerol + Glycerol 3-phosphate => CMP + proton + Phosphatidylglycerophosphate (dihexadec-9-enoyl, n-C16:1) | cytosol | 2.7.8.5 | ERR1022432.contigs.RAST.CDS.582 or ERR1022432.contigs.RAST.CDS.7181 or ERR1022432.contigs.RAST.CDS.5868 | -
phosphatidylglycerol phosphate phosphatase (n-C16:1) | Water + Phosphatidylglycerophosphate (dihexadec-9-enoyl, n-C16:1) => Phosphatidylglycerol (dihexadec-9-enoyl, n-C16:1) + hydrogenphosphate | cytosol | 3.1.3.27 | ERR1022432.contigs.RAST.CDS.5298 or ERR1022432.contigs.RAST.CDS.5392 | -
Phosphatidylserine syntase (n-C16:1) | CDP-1,2-dihexadec-9-enoylglycerol + L-serine => CMP + proton + phosphatidylserine (dihexadec-9-enoyl, n-C16:1) | cytosol | 2.7.8.8 | ERR1022432.contigs.RAST.CDS.7814 or ERR1022432.contigs.RAST.CDS.755 | -
Phosphatidylserine decarboxylase (n-C16:1) | proton + phosphatidylserine (dihexadec-9-enoyl, n-C16:1) => Carbon dioxide + phosphatidylethanolamine (dihexadec-9enoyl, n-C16:1) | cytosol | 4.1.1.65 | ERR1022432.contigs.RAST.CDS.7815 or ERR1022432.contigs.RAST.CDS.756 | -
Lysophospholipase L1 (2-acylglycerophosphotidate, n-C16:1) | 1-hexadec-9-enoyl-sn-glycerol 3-phosphate + Water => Glycerol 3-phosphate + proton + Hexadecenoate (n-C16:1) | cytosol | 3.1.1.5 | (ERR1022432.contigs.RAST.CDS.6703 or ERR1022432.contigs.RAST.CDS.5341) or ERR1022432.contigs.RAST.CDS.3044 | -
glycerol-3-phosphate acyltransferase (C18:0) | Glycerol 3-phosphate + Octadecanoyl-ACP (n-C18:0ACP) => 1-octadecanoyl-sn-glycerol 3-phosphate + acyl carrier protein | cytosol | 2.3.1.15 | (ERR1022432.contigs.RAST.CDS.1389 or ERR1022432.contigs.RAST.CDS.4212) and (ERR1022432.contigs.RAST.CDS.4317 or ERR1022432.contigs.RAST.CDS.5848) | -
stearoyl-1-acylglycerol-3-phosphate O-acyltransferase | 1-octadecanoyl-sn-glycerol 3-phosphate + Stearoyl-CoA (n-C18:0CoA) => Coenzyme A + 1,2-dioctadecanoyl-sn-glycerol 3-phosphate | cytosol | 2.3.1.51 | ERR1022432.contigs.RAST.CDS.4630 or ERR1022432.contigs.RAST.CDS.1541 or ERR1022432.contigs.RAST.CDS.2862 or ERR1022432.contigs.RAST.CDS.6050 | -
CDP-diacylglycerol synthetase (n-C18:0) | CTP + proton + 1,2-dioctadecanoyl-sn-glycerol 3-phosphate => CDP-1,2-dioctadecanoylglycerol + Diphosphate | cytosol | 2.7.7.41 | ERR1022432.contigs.RAST.CDS.1996 or ERR1022432.contigs.RAST.CDS.6538 | -
Phosphatidylglycerol synthase (n-C18:0) | CDP-1,2-dioctadecanoylglycerol + Glycerol 3-phosphate => CMP + proton + Phosphatidylglycerophosphate (dioctadecanoyl, n-C18:0) | cytosol | 2.7.8.5 | ERR1022432.contigs.RAST.CDS.5868 or ERR1022432.contigs.RAST.CDS.7181 or ERR1022432.contigs.RAST.CDS.582 | -
phosphatidylglycerol phosphate phosphatase (n-C18:0) | Water + Phosphatidylglycerophosphate (dioctadecanoyl, n-C18:0) => Phosphatidylglycerol (dioctadecanoyl, n-C18:0) + hydrogenphosphate | cytosol | 3.1.3.27 | ERR1022432.contigs.RAST.CDS.5298 or ERR1022432.contigs.RAST.CDS.5392 | -
Phosphatidylserine syntase (n-C18:0) | CDP-1,2-dioctadecanoylglycerol + L-serine => CMP + proton + phosphatidylserine (dioctadecanoyl, n-C18:0) | cytosol | 2.7.8.8 | ERR1022432.contigs.RAST.CDS.7814 or ERR1022432.contigs.RAST.CDS.755 | -
Phosphatidylserine decarboxylase (n-C18:0) | proton + phosphatidylserine (dioctadecanoyl, n-C18:0) => Carbon dioxide + phosphatidylethanolamine (dioctadecanoyl, n-C18:0) | cytosol | 4.1.1.65 | ERR1022432.contigs.RAST.CDS.756 or ERR1022432.contigs.RAST.CDS.7815 | -
1-octadecanoyl-sn-glycerol 3-phosphate O-acyltransferase (n-C18:0) | 1-octadecanoyl-sn-glycerol 3-phosphate + Octadecanoyl-ACP (n-C18:0ACP) => acyl carrier protein + 1,2-dioctadecanoyl-sn-glycerol 3-phosphate | cytosol | 2.3.1.51 | ERR1022432.contigs.RAST.CDS.4630 or ERR1022432.contigs.RAST.CDS.1541 or ERR1022432.contigs.RAST.CDS.6050 or ERR1022432.contigs.RAST.CDS.2862 | -
Lysophospholipase L1 (2-acylglycerophosphotidate, n-C18:0) | 1-octadecanoyl-sn-glycerol 3-phosphate + Water => Glycerol 3-phosphate + proton + octadecanoate (n-C18:0) | cytosol | 3.1.1.5 | (ERR1022432.contigs.RAST.CDS.5341 or ERR1022432.contigs.RAST.CDS.6703) or ERR1022432.contigs.RAST.CDS.3044 | -
glycerol-3-phosphate acyltransferase (C18:1) | Glycerol 3-phosphate + cis-octadec-11-enoyl-[acyl-carrier protein] (n-C18:1) => 1-octadec-11-enoyl-sn-glycerol 3-phosphate + acyl carrier protein | cytosol | 2.3.1.15 | (ERR1022432.contigs.RAST.CDS.5848 or ERR1022432.contigs.RAST.CDS.4317) and (ERR1022432.contigs.RAST.CDS.1389 or ERR1022432.contigs.RAST.CDS.4212) | -
1-octadec-7-enoyl-sn-glycerol 3-phosphate O-acyltransferase (n-C18:1) | 1-octadec-11-enoyl-sn-glycerol 3-phosphate + cis-octadec-11-enoyl-[acyl-carrier protein] (n-C18:1) => acyl carrier protein + 1,2-dioctadec-11-enoyl-sn-glycerol 3-phosphate | cytosol | 2.3.1.51 | ERR1022432.contigs.RAST.CDS.6050 or ERR1022432.contigs.RAST.CDS.2862 or ERR1022432.contigs.RAST.CDS.1541 or ERR1022432.contigs.RAST.CDS.4630 | -
CDP-diacylglycerol synthetase (n-C18:1) | CTP + proton + 1,2-dioctadec-11-enoyl-sn-glycerol 3-phosphate => CDP-1,2-dioctadec-11-enoylglycerol + Diphosphate | cytosol | 2.7.7.41 | ERR1022432.contigs.RAST.CDS.6538 or ERR1022432.contigs.RAST.CDS.1996 | -
Phosphatidylglycerol synthase (n-C18:1) | CDP-1,2-dioctadec-11-enoylglycerol + Glycerol 3-phosphate => CMP + proton + Phosphatidylglycerophosphate (dioctadec-11-enoyl, n-C18:1) | cytosol | 2.7.8.5 | ERR1022432.contigs.RAST.CDS.5868 or ERR1022432.contigs.RAST.CDS.582 or ERR1022432.contigs.RAST.CDS.7181 | -
phosphatidylglycerol phosphate phosphatase (n-C18:1) | Water + Phosphatidylglycerophosphate (dioctadec-11-enoyl, n-C18:1) => Phosphatidylglycerol (dioctadec-11-enoyl, n-C18:1) + hydrogenphosphate | cytosol | 3.1.3.27 | ERR1022432.contigs.RAST.CDS.5298 or ERR1022432.contigs.RAST.CDS.5392 | -
Phosphatidylserine syntase (n-C18:1) | CDP-1,2-dioctadec-11-enoylglycerol + L-serine => CMP + proton + phosphatidylserine (dioctadec-11-enoyl, n-C18:1) | cytosol | 2.7.8.8 | ERR1022432.contigs.RAST.CDS.7814 or ERR1022432.contigs.RAST.CDS.755 | -
Phosphatidylserine decarboxylase (n-C18:1) | proton + phosphatidylserine (dioctadec-11-enoyl, n-C18:1) => Carbon dioxide + phosphatidylethanolamine (dioctadec-11-enoyl, n-C18:1) | cytosol | 4.1.1.65 | ERR1022432.contigs.RAST.CDS.756 or ERR1022432.contigs.RAST.CDS.7815 | -
Lysophospholipase L1 (2-acylglycerophosphotidate, n-C18:1) | 1-octadec-11-enoyl-sn-glycerol 3-phosphate + Water => Glycerol 3-phosphate + proton + octadecenoate (n-C18:1) | cytosol | 3.1.1.5 | (ERR1022432.contigs.RAST.CDS.5341 or ERR1022432.contigs.RAST.CDS.6703) or ERR1022432.contigs.RAST.CDS.3044 | -
anteisopentadecanoyl-glycerol-3-phosphate O-acyltransferase | fa4coa,Anteiso-C15:0 CoA Anteisopentadecanoyl-CoA + Glycerol 3-phosphate + proton => 1-anteisopentadecanoyl-sn-glycerol 3-phosphate (12-methyl-tetradecanoyl, anteiso-C15) + Coenzyme A | cytosol | 2.3.1.15 | (ERR1022432.contigs.RAST.CDS.4317 or ERR1022432.contigs.RAST.CDS.5848) and (ERR1022432.contigs.RAST.CDS.1389 or ERR1022432.contigs.RAST.CDS.4212) | -
anteisopentadecanoyl-1-acylglycerol-3-phosphate O-acyltransferase | 1-anteisopentadecanoyl-sn-glycerol 3-phosphate (12-methyl-tetradecanoyl, anteiso-C15) + fa4coa,Anteiso-C15:0 CoA Anteisopentadecanoyl-CoA => Coenzyme A + proton + 1,2-dianteisopentadecanoyl-sn-glycerol 3-phosphate (12-methyl-tetradecanoyl, anteiso-C15) | cytosol | 2.3.1.51 | ERR1022432.contigs.RAST.CDS.4630 or ERR1022432.contigs.RAST.CDS.1541 or ERR1022432.contigs.RAST.CDS.2862 or ERR1022432.contigs.RAST.CDS.6050 | -
anteisopentadecanoyl-phosphatidate cytidylyltransferase | CTP + proton + 1,2-dianteisopentadecanoyl-sn-glycerol 3-phosphate (12-methyl-tetradecanoyl, anteiso-C15) => CDP-1,2-dianteisopentadecanoylglycerol (12-methyl-tetradecanoyl, anteiso-C15) + Diphosphate | cytosol | 2.7.7.41 | ERR1022432.contigs.RAST.CDS.1996 or ERR1022432.contigs.RAST.CDS.6538 | -
anteisopentadecanoyl-CDPdiacylglycerolsn-glycerol-3-phosphate 3-phosphatidyltransferase | CDP-1,2-dianteisopentadecanoylglycerol (12-methyl-tetradecanoyl, anteiso-C15) + Glycerol 3-phosphate => CMP + proton + Phosphatidylglycerophosphate (12-methyl-tetradecanoyl, anteiso-C15) | cytosol | 2.7.8.5 | ERR1022432.contigs.RAST.CDS.5868 or ERR1022432.contigs.RAST.CDS.582 or ERR1022432.contigs.RAST.CDS.7181 | -
anteisopentadecanoyl-Phosphatidylglycerophosphate phosphohydrolase | Water + Phosphatidylglycerophosphate (12-methyl-tetradecanoyl, anteiso-C15) => Phosphatidylglycerol (12-methyl-tetradecanoyl, anteiso-C15) + hydrogenphosphate | cytosol | 3.1.3.27 | ERR1022432.contigs.RAST.CDS.5298 or ERR1022432.contigs.RAST.CDS.5392 | -
anteisopentadecanoyl-CDPdiacylglycerol-serine O-phosphatidyltransferase | CDP-1,2-dianteisopentadecanoylglycerol (12-methyl-tetradecanoyl, anteiso-C15) + L-serine => CMP + proton + Phosphatidylserine (12-methyl-tetradecanoyl, anteiso-C15) | cytosol | 2.7.8.8 | ERR1022432.contigs.RAST.CDS.7814 or ERR1022432.contigs.RAST.CDS.755 | -
anteisopentadecanoyl-phosphatidylserine decarboxylase | proton + Phosphatidylserine (12-methyl-tetradecanoyl, anteiso-C15) => Carbon dioxide + Phosphatidylethanolamine (12-methyl-tetradecanoyl, anteiso-C15) | cytosol | 4.1.1.65 | ERR1022432.contigs.RAST.CDS.756 or ERR1022432.contigs.RAST.CDS.7815 | -
anteisoheptadecanoyl-glycerol-3-phosphate O-acyltransferase | fa12coa,Anteiso-C17:0 CoA Anteisoheptadecanoyl-CoA + Glycerol 3-phosphate => 1-anteisoheptadecanoyl-sn-glycerol 3-phosphate (14-methyl-hexadecanoyl, anteiso-C17) + Coenzyme A | cytosol | 2.3.1.15 | (ERR1022432.contigs.RAST.CDS.4317 or ERR1022432.contigs.RAST.CDS.5848) and (ERR1022432.contigs.RAST.CDS.1389 or ERR1022432.contigs.RAST.CDS.4212) | -
anteisoheptadecanoyl-1-acylglycerol-3-phosphate O-acyltransferase | 1-anteisoheptadecanoyl-sn-glycerol 3-phosphate (14-methyl-hexadecanoyl, anteiso-C17) + fa12coa,Anteiso-C17:0 CoA Anteisoheptadecanoyl-CoA => Coenzyme A + 1,2-dianteisoheptadecanoyl-sn-glycerol 3-phosphate (14-methyl-hexadecanoyl, anteiso-C17) | cytosol | 2.3.1.51 | ERR1022432.contigs.RAST.CDS.6050 or ERR1022432.contigs.RAST.CDS.2862 or ERR1022432.contigs.RAST.CDS.4630 or ERR1022432.contigs.RAST.CDS.1541 | -
anteisoheptadecanoyl-phosphatidate cytidylyltransferase | CTP + proton + 1,2-dianteisoheptadecanoyl-sn-glycerol 3-phosphate (14-methyl-hexadecanoyl, anteiso-C17) => CDP-1,2-dianteisoheptadecanoylglycerol (14-methyl-hexadecanoyl, anteiso-C17) + Diphosphate | cytosol | 2.7.7.41 | ERR1022432.contigs.RAST.CDS.6538 or ERR1022432.contigs.RAST.CDS.1996 | -

Subsystem: Glycerophospholipid metabolism